A KEGG organism pathway
Organism: Providencia alcalifaciens (Prokaryotes > Bacteria > Enterobacteria > Providencia)
Genes are placed on KEGG's reference pathway by orthology. The organism may not use every step.

## Reaction sequence 1
1. L-Aspartate => 4-Phospho-L-aspartate. ATP + L-Aspartate <=> ADP + 4-Phospho-L-aspartate (R00480, EC 2.7.2.4). Catalysed by aspartate kinase: CO695_02710; bifunctional aspartokinase / homoserine dehydrogenase 1: CO695_01660; bifunctional aspartokinase / homoserine dehydrogenase 2: metL (CO695_05225).
2. 4-Phospho-L-aspartate => L-Aspartate 4-semialdehyde. L-Aspartate 4-semialdehyde + Orthophosphate + NADP+ <=> 4-Phospho-L-aspartate + NADPH + H+ (R02291, EC 1.2.1.11). Catalysed by aspartate-semialdehyde dehydrogenase: asd (CO695_04670).
3. L-Aspartate 4-semialdehyde => (2S,4S)-4-Hydroxy-2,3,4,5-tetrahydrodipicolinate. L-Aspartate 4-semialdehyde + Pyruvate <=> (2S,4S)-4-Hydroxy-2,3,4,5-tetrahydrodipicolinate + H2O (R10147, EC 4.3.3.7). Catalysed by 4-hydroxy-tetrahydrodipicolinate synthase: CO695_13450, dapA (CO695_15345).
4. (2S,4S)-4-Hydroxy-2,3,4,5-tetrahydrodipicolinate => 2,3,4,5-Tetrahydrodipicolinate. 2,3,4,5-Tetrahydrodipicolinate + NAD+ + H2O <=> (2S,4S)-4-Hydroxy-2,3,4,5-tetrahydrodipicolinate + NADH + H+ (R04198, EC 1.17.1.8). Catalysed by 4-hydroxy-tetrahydrodipicolinate reductase: CO695_01545. Alternatively: 2,3,4,5-Tetrahydrodipicolinate + NADP+ + H2O <=> (2S,4S)-4-Hydroxy-2,3,4,5-tetrahydrodipicolinate + NADPH + H+ (R04199, EC 1.17.1.8). Catalysed by 4-hydroxy-tetrahydrodipicolinate reductase: CO695_01545.
5. 2,3,4,5-Tetrahydrodipicolinate => N-Succinyl-2-L-amino-6-oxoheptanedioate. Succinyl-CoA + 2,3,4,5-Tetrahydrodipicolinate + H2O <=> CoA + N-Succinyl-2-L-amino-6-oxoheptanedioate (R04365, EC 2.3.1.117). Catalysed by 2,3,4,5-tetrahydropyridine-2,6-dicarboxylate N-succinyltransferase: dapD (CO695_08680).
6. N-Succinyl-2-L-amino-6-oxoheptanedioate <=> N-Succinyl-LL-2,6-diaminoheptanedioate. N-Succinyl-LL-2,6-diaminoheptanedioate + 2-Oxoglutarate <=> N-Succinyl-2-L-amino-6-oxoheptanedioate + L-Glutamate (R04475, EC 2.6.1.17). Catalysed by acetylornithine/N-succinyldiaminopimelate aminotransferase: CO695_03125.
7. N-Succinyl-LL-2,6-diaminoheptanedioate => LL-2,6-Diaminoheptanedioate. N-Succinyl-LL-2,6-diaminoheptanedioate + H2O <=> Succinate + LL-2,6-Diaminoheptanedioate (R02734, EC 3.5.1.18). Catalysed by succinyl-diaminopimelate desuccinylase: CO695_13520.
8. LL-2,6-Diaminoheptanedioate <=> meso-2,6-Diaminoheptanedioate (R02735, EC 5.1.1.7). Catalysed by diaminopimelate epimerase: CO695_05840.
9. meso-2,6-Diaminoheptanedioate => L-Lysine. meso-2,6-Diaminoheptanedioate <=> L-Lysine + CO2 (R00451, EC 4.1.1.20). Catalysed by diaminopimelate decarboxylase: CO695_00425.

## Further reactions
L-2-Amino-6-oxoheptanedioate <=> meso-2,6-Diaminoheptanedioate. meso-2,6-Diaminoheptanedioate + NADP+ + H2O <=> L-2-Amino-6-oxoheptanedioate + Ammonia + NADPH + H+ (R02755, EC 1.4.1.16). Catalysed by diaminopimelate dehydrogenase: CO695_09150.
meso-2,6-Diaminoheptanedioate => UDP-N-acetylmuramoyl-L-alanyl-gamma-D-glutamyl-meso-2,6-diaminopimelate. ATP + UDP-N-acetylmuramoyl-L-alanyl-D-glutamate + meso-2,6-Diaminoheptanedioate <=> ADP + Orthophosphate + UDP-N-acetylmuramoyl-L-alanyl-gamma-D-glutamyl-meso-2,6-diaminopimelate (R02788, EC 6.3.2.13). Catalysed by UDP-N-acetylmuramoyl-L-alanyl-D-glutamate--2,6-diaminopimelate ligase: CO695_09955.
UDP-N-acetylmuramoyl-L-alanyl-gamma-D-glutamyl-meso-2,6-diaminopimelate => UDP-N-acetylmuramoyl-L-alanyl-D-glutamyl-6-carboxy-L-lysyl-D-alanyl-D-alanine. ATP + UDP-N-acetylmuramoyl-L-alanyl-gamma-D-glutamyl-meso-2,6-diaminopimelate + D-Alanyl-D-alanine <=> ADP + Orthophosphate + UDP-N-acetylmuramoyl-L-alanyl-D-glutamyl-6-carboxy-L-lysyl-D-alanyl-D-alanine (R04617, EC 6.3.2.10). Catalysed by UDP-N-acetylmuramoyl-tripeptide--D-alanyl-D-alanine ligase: CO695_09960.
L-Homoserine <=> L-Aspartate 4-semialdehyde. L-Homoserine + NAD+ <=> L-Aspartate 4-semialdehyde + NADH + H+ (R01773, EC 1.1.1.3). Catalysed by bifunctional aspartokinase / homoserine dehydrogenase 1: CO695_01660; bifunctional aspartokinase / homoserine dehydrogenase 2: metL.
L-Homoserine <=> L-Aspartate 4-semialdehyde. L-Homoserine + NADP+ <=> L-Aspartate 4-semialdehyde + NADPH + H+ (R01775, EC 1.1.1.3). Catalysed by bifunctional aspartokinase / homoserine dehydrogenase 1: CO695_01660; bifunctional aspartokinase / homoserine dehydrogenase 2: metL.

Name of this pathway: Lysine biosynthesis - Providencia alcalifaciens
KEGG pathway pala00300
Class: Metabolism > Amino acid metabolism

## Modules complete in this genome
Lysine biosynthesis, DAP dehydrogenase pathway, aspartate => lysine (M00526)
Lysine biosynthesis, succinyl-DAP pathway, aspartate => lysine (M00016)
